MapMan bin: DNA damage response > nucleotide excision repair (NER) > global genome nucleotide excision repair (GG-NER) > UV-damaged DNA-binding protein (UV-DDB) heterodimer
Species: Citrus clementina
Database: MapMan bin assignment (PLAZA 5.0)
Identifier: 14.6.1.3
Parent bin: DNA damage response > nucleotide excision repair (NER) > global genome nucleotide excision repair (GG-NER)
Child terms with annotated genes: DNA damage response > nucleotide excision repair (NER) > global genome nucleotide excision repair (GG-NER) > UV-damaged DNA-binding protein (UV-DDB) heterodimer > ubiquitination complex adapter component DDB1 (1); DNA damage response > nucleotide excision repair (NER) > global genome nucleotide excision repair (GG-NER) > UV-damaged DNA-binding protein (UV-DDB) heterodimer > component DDB2 (1)

DNA damage response > nucleotide excision repair (NER) > global genome nucleotide excision repair (GG-NER) > UV-damaged DNA-binding protein (UV-DDB) heterodimer > ubiquitination complex adapter component DDB1 (1):
LOC18052597

DNA damage response > nucleotide excision repair (NER) > global genome nucleotide excision repair (GG-NER) > UV-damaged DNA-binding protein (UV-DDB) heterodimer > component DDB2 (1):
- LOC18033635 (protein DAMAGED DNA-BINDING 2)
